Organism: Neurospora tetrasperma FGSC 2508. Proteins placed by automatic annotation (unreviewed entries).

Member: 2-(3-amino-3-carboxypropyl)histidine synthase (EC 2.5.1.108). Genes: NEUTE1DRAFT_83361 (F8MPB3)
  L-histidyl-[translation elongation factor 2] + S-adenosyl-L-methionine = 2-[(3S)-amino-3-carboxypropyl]-L-histidyl-[translation elongation factor 2] + S-methyl-5'-thioadenosine + H(+) [RHEA:36783]
Member: diphthine methyl ester synthase (EC 2.1.1.314). Genes: NEUTE1DRAFT_61330 (F8MHY3)
  2-[(3S)-amino-3-carboxypropyl]-L-histidyl-[translation elongation factor 2] + 4 S-adenosyl-L-methionine = diphthine methyl ester-[translation elongation factor 2] + 4 S-adenosyl-L-homocysteine + 3 H(+) [RHEA:42652]
Member. Genes: NEUTE1DRAFT_64338 (F8MRF0)
  [3Fe-4S](1+)-[protein] + Fe(2+)-[Dph3] = [3Fe-4S](0)-[protein] + Fe(3+)-[Dph3] [RHEA:71235]
  2 [3Fe-4S](0)-[protein] + 2 Fe(2+)-[Dph3] + NADH = 2 [4Fe-4S](1+)-[protein] + 2 [Dph3] + NAD(+) + H(+) [RHEA:71239]
Other members. Genes: NEUTE1DRAFT_147885 (F8MTK8), NEUTE1DRAFT_74476 (F8MZ70)

Pathway: peptidyl-diphthamide biosynthesis (protein modification) in Neurospora tetrasperma FGSC 2508.
